CTP biosynthesis via de novo pathway in Campylobacter curvus 525.92

Class: Pyrimidine metabolism. Proteins placed by automatic annotation (unreviewed entries).

Sub-pathway: CTP from UDP
Step 2 of 2: CTP synthase (glutamine hydrolyzing) (EC 6.3.4.2). Genes: pyrG (CCV52592_2084, A7H168)
  UTP + L-glutamine + ATP + H2O = CTP + L-glutamate + ADP + phosphate + 2 H(+) [RHEA:26426]
  L-glutamine + H2O = L-glutamate + NH4(+) [RHEA:15889]
  UTP + NH4(+) + ATP = CTP + ADP + phosphate + 2 H(+) [RHEA:16597]
